Isopentenyl diphosphate biosynthesis via DXP pathway in Rippkaea orientalis PCC 8801

Class: Isoprenoid biosynthesis. Proteins placed by automatic annotation (unreviewed entries).

Sub-pathway: isopentenyl diphosphate from 1-deoxy-D-xylulose 5-phosphate
Step 2 of 6: 2-C-methyl-D-erythritol 4-phosphate cytidylyltransferase (EC 2.7.7.60). Genes: ispD (PCC8801_4295, B7JV85)
  2-C-methyl-D-erythritol 4-phosphate + CTP + H(+) = 4-CDP-2-C-methyl-D-erythritol + diphosphate [RHEA:13429]
Step 3 of 6: 4-(cytidine 5'-diphospho)-2-C-methyl-D-erythritol kinase (EC 2.7.1.148). Genes: ispE (PCC8801_1003, B7K0T8)
  4-CDP-2-C-methyl-D-erythritol + ATP = 4-CDP-2-C-methyl-D-erythritol 2-phosphate + ADP + H(+) [RHEA:18437]
Step 4 of 6: 2-C-methyl-D-erythritol 2,4-cyclodiphosphate synthase (EC 4.6.1.12). Genes: ispF (PCC8801_3172, B7JY49)
  4-CDP-2-C-methyl-D-erythritol 2-phosphate = 2-C-methyl-D-erythritol 2,4-cyclic diphosphate + CMP [RHEA:23864]
